One subsystem of EMBL GEMs Nocardia takedensis NBRC 100417, a genome-scale metabolic model of Nocardia takedensis NBRC 100417: 92 reactions and 89 genes.
The model file names no subsystems; reactions are grouped by the subsystem or pathway that their identifiers have in BiGG, VMH, KEGG or MetaCyc, so a group may be only a fragment of its pathway.

1. S-Propane-1,2-diol facilitated transport
   (S)-Propane-1,2-diol [extracellular space] <=> (S)-Propane-1,2-diol [cytosol]
   Genes: WP_040712226.1

2. Lacaldehyde reductase (S-propane-1,2-diol forming), EC 1.1.1.77
   H+ + L-Lactaldehyde + NADH <=> (S)-Propane-1,2-diol + NAD+  (cytosol)
   Genes: WP_040705457.1

3. 2-dehydro-D-gluconate reductase (NADH)
   H+ + NADH + 2-Dehydro-D-gluconate => D-Gluconate + NAD+  (cytosol)
   Genes: WP_083911190.1

4. 5-dehydro-D-gluconate reductase, EC 1.1.1.69
   5-Dehydro-D-gluconate + H+ + NADPH <=> D-Gluconate + NADP+  (cytosol)
   Genes: WP_040703218.1

5. Gluconokinase, EC 2.7.1.12
   ATP + D-Gluconate => 6-Phospho-D-gluconate + ADP + H+  (cytosol)
   Genes: WP_085999317.1

6. 2-dehydro-D-gluconate reductase (NADPH), EC 1.1.1.215
   H+ + NADPH + 2-Dehydro-D-gluconate => D-Gluconate + NADP+  (cytosol)
   Genes: WP_083911190.1

7. 2hh24dd hydratase
   H2O + 2-Hydroxyhepta-2-4-dienedioate => 2,4-Dihydroxyhept-2-enedioate  (cytosol)
   Genes: WP_040703803.1 or WP_040709215.1

8. 2,4-dihydroxyhept-2-ene-1,7-dioic acid aldolase, EC 4.1.2.52
   2,4-Dihydroxyhept-2-enedioate => Pyruvate + Succinic semialdehyde  (cytosol)

9. Methylisocitrate lyase, EC 4.1.3.30
   Methylisocitrate <=> Pyruvate + Succinate  (cytosol)
   Genes: WP_040704925.1

10. 3-oxoacid CoA-transferase (Succinyl-CoA: 3-methylbutanoate)
   Succinyl-CoA + 3-Methylbutanoic acid <=> Succinate + Isovaleryl-CoA  (cytosol)
   Genes: WP_083911893.1

11. 4-methyl-2-oxopentaoate dehydrogenase (ferredoxin)
   4-Methyl-2-oxopentanoate + CoA + Ferredoxin (oxidized form 4:2) <=> CO2 + H+ + Isovaleryl-CoA + Ferredoxin (reduced form 4:2)  (cytosol)

12. 3-methyl-2-oxopentanoate dehydrogenase (ferredoxin)
   (S)-3-Methyl-2-oxopentanoate + CoA + Ferredoxin (oxidized form 4:2) <=> CO2 + H+ + 2-Methylbutanoyl-CoA + Ferredoxin (reduced form 4:2)  (cytosol)

13. Propanoyl-CoA: succinate CoA-transferase, EC 2.8.3.1
   Propanoyl-CoA + Succinate => Propionate (n-C3:0) + Succinyl-CoA  (cytosol)
   Genes: WP_083911893.1

14. Methylmalonyl-CoA mutase, EC 5.4.99.2
   Succinyl-CoA => (R)-Methylmalonyl-CoA  (cytosol)
   Genes: (WP_040708126.1 and WP_051029435.1) or (WP_040714632.1 and WP_040714698.1)

15. Methylmalonyl-CoA epimerase, EC 5.1.99.1
   (R)-Methylmalonyl-CoA <=> (S)-Methylmalonyl-CoA  (cytosol)
   Genes: WP_040704814.1 or WP_040710809.1

16. 3-hydroxycinnamate hydroxylase, EC 1.14.13.127
   3-hydroxycinnamic acid + H+ + NADH + O2 => 2,3-dihydroxicinnamic acid + H2O + NAD+  (cytosol)
   Genes: WP_040707341.1 or WP_040714441.1

17. 2,3-dihydroxycinnamate 1,2-dioxygenase, EC 1.13.11.16
   2,3-dihydroxicinnamic acid + O2 => H+ + 2-hydroxy-6-ketononatrienedioate  (cytosol)

18. 2-hydroxy-6-ketononotrienedioate hydrolase, EC 3.7.1.14
   H2O + 2-hydroxy-6-ketononatrienedioate => Fumarate + H+ + 2-Oxopent-4-enoate  (cytosol)
   Genes: WP_040703821.1

19. 2-oxopent-4-enoate hydratase, EC 4.2.1.80
   H2O + 2-Oxopent-4-enoate => 4-Hydroxy-2-oxopentanoate  (cytosol)
   Genes: WP_040703803.1

20. 4-hydroxy-2-oxopentanoate aldolase, EC 4.1.3.39
   4-Hydroxy-2-oxopentanoate => Acetaldehyde + Pyruvate  (cytosol)
   Genes: WP_040703805.1 or WP_040714754.1

21. Aldehyde dehydrogenase (acetaldehyde, NAD), EC 1.2.1.5
   Acetaldehyde + H2O + NAD+ => Acetate + 2 H+ + NADH  (cytosol)
   Genes: WP_040704673.1 or WP_040704680.1 or WP_040704854.1 or WP_040707984.1 or WP_040709466.1 or WP_083911131.1 or (WP_040704680.1 and WP_040705991.1)

22. Aldehyde dehydrogenase (acetaldehyde, NADP), EC 1.2.1.5
   Acetaldehyde + H2O + NADP+ => Acetate + 2 H+ + NADPH  (cytosol)
   Genes: WP_040707984.1

23. 3-(3-hydroxy-phenyl)propionate hydroxylase, EC 1.14.13.127
   3-(3-hydroxy-phenyl)propionate + H+ + NADH + O2 => 3-(2,3-Dihydroxyphenyl)propanoate + H2O + NAD+  (cytosol)
   Genes: WP_040707341.1 or WP_040714441.1

24. 2,3-dihydroxypheylpropionate 1,2-dioxygenase, EC 1.13.11.16
   3-(2,3-Dihydroxyphenyl)propanoate + O2 => H+ + 2-Hydroxy-6-oxonona-2,4-diene-1,9-dioate  (cytosol)

25. 2-hydroxy-6-ketonona-2,4-dienedioic acid hydrolase, EC 3.7.1.14
   H2O + 2-Hydroxy-6-oxonona-2,4-diene-1,9-dioate => H+ + 2-Oxopent-4-enoate + Succinate  (cytosol)
   Genes: WP_040703821.1

26. N-acetylmuramate 6-phosphate hydrolase, EC 4.2.1.126
   N-acetylmuramate 6-phosphate + H2O => N-Acetyl-D-glucosamine 6-phosphate + D-Lactate  (cytosol)

27. N-acetylglucosamine-6-phosphate deacetylase, EC 3.5.1.25
   N-Acetyl-D-glucosamine 6-phosphate + H2O => Acetate + D-Glucosamine 6-phosphate  (cytosol)
   Genes: WP_040710641.1

28. N-acetylmannosamine 6-phosphate epimerase, EC 5.1.3.9
   N-Acetyl-D-mannosamine 6-phosphate <=> N-Acetyl-D-glucosamine 6-phosphate  (cytosol)

29. N-Acetylneuraminate lyase, EC 4.1.3.3
   N-Acetylneuraminate => N-Acetyl-D-mannosamine + Pyruvate  (cytosol)

30. N-acetyl-D-mannosamine kinase, EC 2.7.1.60
   N-Acetyl-D-mannosamine + ATP => N-Acetyl-D-mannosamine 6-phosphate + ADP + H+  (cytosol)

31. Alcohol dehydrogenase (methanol), EC 1.1.1.244
   Methanol + NAD+ <=> Formaldehyde + H+ + NADH  (cytosol)
   Genes: WP_040705457.1

32. Alcohol dehydrogenase (glycerol), EC 1.1.1.72
   D-Glyceraldehyde + H+ + NADH <=> Glycerol + NAD+  (cytosol)
   Genes: WP_040705457.1 or WP_040705600.1 or WP_040707435.1

33. Glycerol kinase, EC 2.7.1.30
   ATP + Glycerol => ADP + Glycerol 3-phosphate + H+  (cytosol)
   Genes: WP_040704661.1

34. Glycerol-3-phosphatase, EC 3.1.3.21
   Glycerol 3-phosphate + H2O => Glycerol + Phosphate  (cytosol)
   Genes: WP_083911221.1

35. Alcohol dehydrogenase (butanol), EC 1.1.1, 1.1.1.-
   NAD+ + Butanol <=> Butanal + H+ + NADH  (cytosol)
   Genes: WP_040705457.1

36. Aldehyde dehydrogenase (butanal, NAD)
   Butanal + H2O + NAD+ => Butyrate (n-C4:0) + 2 H+ + NADH  (cytosol)
   Genes: WP_040704673.1

37. Aldehyde dehydrogenase (phenylacetaldehyde, NAD), EC 1.2.1.5
   H2O + NAD+ + Phenylacetaldehyde <=> 2 H+ + NADH + Phenylacetic acid  (cytosol)
   Genes: WP_040709023.1 or WP_051030388.1

38. Phenylacetate-CoA ligase, EC 6.2.1.30
   ATP + CoA + Phenylacetic acid => AMP + Phenylacetyl-CoA + Diphosphate  (cytosol)
   Genes: WP_040706440.1

39. Ring 1,2-phenylacetyl-CoA epoxidase (NADPH)
   H+ + NADPH + O2 + Phenylacetyl-CoA => H2O + NADP+ + Ring 1,2-epoxyphenylacetyl-CoA  (cytosol)

40. Ring 1,2-epoxyphenylacetyl-CoA isomerase (oxepin-CoA forming)
   Ring 1,2-epoxyphenylacetyl-CoA <=> 2-oxepin-2(3H)-ylideneacetyl-CoA  (cytosol)
   Genes: WP_040714596.1

41. Oxepin-CoA hydrolase/ 3-oxo-5,6-dehydrosuberyl-CoA semialdehyde dehydrogenase (NADP+)
   2-oxepin-2(3H)-ylideneacetyl-CoA + 2 H2O + NADP+ => 3-oxo-5,6-dehydrosuberyl-CoA + 2 H+ + NADPH  (cytosol)
   Genes: WP_040710321.1 or WP_040714542.1

42. 3-oxo-5,6-dehydrosuberyl-CoA thiolase, EC 2.3.1.223
   3-oxo-5,6-dehydrosuberyl-CoA + CoA => 2,3-dehydroadipyl-CoA + Acetyl-CoA  (cytosol)
   Genes: (WP_040709812.1 and WP_040714596.1) or (WP_040714594.1 and WP_040714596.1)

43. 2,3-dehydroadipyl-CoA hydratase, EC 4.2.1.17
   2,3-dehydroadipyl-CoA + H2O <=> (3S)-3-Hydroxyadipyl-CoA  (cytosol)
   Genes: WP_040703939.1 or WP_040707446.1 or WP_040714637.1

44. 3-hydroxyadipyl-CoA dehydrogenase (NAD+), EC 1.1.1.35
   (3S)-3-Hydroxyadipyl-CoA + NAD+ <=> H+ + NADH + 3-Oxoadipyl-CoA  (cytosol)

45. Aldehyde dehydrogenase (propanal, NADP)
   H2O + NADP+ + Propanal => 2 H+ + NADPH + Propionate (n-C3:0)  (cytosol)
   Genes: WP_040707984.1

46. Allantoate amidohydrolase, EC 3.5.3.9
   Allantoate + 2 H+ + 2 H2O => CO2 + 2 Ammonium + (-)-Ureidoglycolate  (cytosol)
   Genes: WP_040710589.1

47. L-fucose isomerase, EC 5.3.1.3
   D Arabinose <=> D-Ribulose  (cytosol)
   Genes: WP_040707690.1

48. Arginine deiminase, EC 3.5.3.6
   L-Arginine + H2O => L-Citrulline + Ammonium  (cytosol)
   Genes: WP_051029803.1 or WP_083911427.1

49. 6-phospho-beta-glucosidase
   H2O + 6pgg c => D-Glucose 6-phosphate + D-Glucose  (cytosol)
   Genes: WP_083911782.1

50. Phosphoglucomutase, EC 5.4.2.5
   D-Glucose 1-phosphate <=> D-Glucose 6-phosphate  (cytosol)
   Genes: WP_040709064.1

51. Alpha,alpha-trehalose-phosphate synthase (UDP-forming), EC 2.4.1.15
   D-Glucose 6-phosphate + UDPglucose => H+ + Alpha,alpha'-Trehalose 6-phosphate + UDP  (cytosol)
   Genes: WP_051028890.1

52. Trehalose-phosphatase, EC 3.1.3.12
   H2O + Alpha,alpha'-Trehalose 6-phosphate => Phosphate + Trehalose  (cytosol)
   Genes: WP_040703780.1 or (WP_040703780.1 and WP_051030173.1)

53. Maltose trehalose isomerase, EC 5.4.99.16
   Trehalose <=> Maltose  (cytosol)

54. Alpha,alpha-trehalase, EC 3.2.1.28
   H2O + Trehalose => 2 D-Glucose  (cytosol)

55. 3,5-cyclic-nucleotide phosphodiesterase
   H2O + Cyclic diguanosine monophosphate => H+ + 5-Phosphoguanylyl(3->5)guanosine  (cytosol)
   Genes: WP_040706104.1 or WP_040706526.1 or WP_040709183.1 or WP_083911178.1

56. Deoxyribokinase, EC 2.7.1.15
   ATP + Deoxyribose => 2-Deoxy-D-ribose 5-phosphate + ADP + H+  (cytosol)
   Genes: WP_040712302.1

57. Deoxyribose-phosphate aldolase, EC 4.1.2.4
   2-Deoxy-D-ribose 5-phosphate => Acetaldehyde + Glyceraldehyde 3-phosphate  (cytosol)
   Genes: WP_040710591.1

58. Tagatose-bisphosphate aldolase, EC 4.1.2.40
   D-Tagatose 1,6-biphosphate <=> Dihydroxyacetone phosphate + Glyceraldehyde 3-phosphate  (cytosol)

59. D(-)-tartrate dehydratase, EC 4.2.1.81
   D-tartrate => H2O + Oxaloacetate  (cytosol)
   Genes: WP_040708045.1

60. 2-methylcitrate synthase, EC 2.3.3.5
   H2O + Oxaloacetate + Propanoyl-CoA => 2-Methylcitrate + CoA + H+  (cytosol)

61. 2-methylcitrate dehydratase, EC 4.2.1.79
   2-Methylcitrate => Cis-2-Methylaconitate + H2O  (cytosol)
   Genes: WP_040704927.1

62. 2-methylisocitrate dehydratase, EC 4.2.1.99
   Cis-2-Methylaconitate + H2O <=> Methylisocitrate  (cytosol)

63. Fructose-1-phosphate kinase, EC 2.7.1.56
   ATP + D-Fructose 1-phosphate => ADP + D-Fructose 1,6-bisphosphate + H+  (cytosol)
   Genes: WP_083911661.1

64. Galactokinase, EC 2.7.1.6
   ATP + D-Galactose <=> ADP + Alpha-D-Galactose 1-phosphate + H+  (cytosol)
   Genes: WP_040713064.1

65. UDPglucose--hexose-1-phosphate uridylyltransferase, EC 2.7.7.12
   Alpha-D-Galactose 1-phosphate + UDPglucose <=> D-Glucose 1-phosphate + UDPgalactose  (cytosol)

66. Maltodextrin phosphorylase (maltopentaose), EC 2.4.1.1
   Maltopentaose + Phosphate <=> D-Glucose 1-phosphate + Maltotetraose  (cytosol)

67. Maltodextrin glucosidase (maltotetraose)
   H2O + Maltotetraose => D-Glucose + Maltotriose  (cytosol)

68. Maltodextrin glucosidase (maltotriose), EC 3.2.1.20
   H2O + Maltotriose => D-Glucose + Maltose  (cytosol)

69. UDPglucose 4-epimerase, EC 5.1.3.2
   UDPglucose <=> UDPgalactose  (cytosol)
   Genes: WP_040706968.1 or WP_040707112.1 or WP_040708068.1 or WP_040708552.1 or WP_040709613.1 or WP_040710157.1 or WP_040710838.1

70. Galactitol-1-phosphate dehydrogenase, EC 1.1.1.251, 1.1.1.
   Galactitol 1-phosphate + NAD+ <=> H+ + NADH + D-Tagatose 6-phosphate  (cytosol)
   Genes: WP_040712993.1

71. Phosphofructokinase, EC 2.7.1.56
   ATP + D-Tagatose 6-phosphate => ADP + H+ + D-Tagatose 1,6-biphosphate  (cytosol)
   Genes: WP_083911661.1 or WP_083911802.1

72. Hydroxypyruvate reductase (NADH), EC 1.1.1.81
   H+ + Hydroxypyruvate + NADH => (R)-Glycerate + NAD+  (cytosol)
   Genes: WP_051029079.1 or WP_083911190.1

73. Hydroxypyruvate reductase (NADPH), EC 1.1.1.81
   H+ + Hydroxypyruvate + NADPH => (R)-Glycerate + NADP+  (cytosol)
   Genes: WP_083911190.1

74. Lactaldehyde dehydrogenase, EC 1.2.1.22
   H2O + L-Lactaldehyde + NAD+ => 2 H+ + L-Lactate + NADH  (cytosol)
   Genes: WP_040704673.1 or WP_040707984.1 or WP_040709466.1

75. Malate decarboxylating oxidoreductase (decarboxylating), EC 1.1.1.83
   D-Malate + NAD+ => CO2 + NADH + Pyruvate  (cytosol)
   Genes: WP_040706014.1

76. Phosphoglycolate phosphatase, EC 3.1.3.18
   2-Phosphoglycolate + H2O => Glycolate + Phosphate  (cytosol)
   Genes: WP_040707042.1 or WP_040707345.1 or WP_083911107.1

77. Glycolate oxidase
   Glycolate + Ubiquinone-8 => Glyoxylate + Ubiquinol-8  (cytosol)
   Genes: WP_083911156.1

78. Glycolate oxidase
   Glycolate + Menaquinone 8 => Glyoxylate + Menaquinol 8  (cytosol)
   Genes: WP_083911156.1

79. Glycolate oxidase
   2-Demethylmenaquinone 8 + Glycolate => 2-Demethylmenaquinol 8 + Glyoxylate  (cytosol)
   Genes: WP_083911156.1

80. Phosphomannomutase, EC 5.4.2.8
   D-Mannose 1-phosphate <=> D-Mannose 6-phosphate  (cytosol)
   Genes: WP_040709507.1 or WP_083911152.1

81. Mannose-6-phosphate isomerase, EC 5.3.1.8
   D-Mannose 6-phosphate <=> D-Fructose 6-phosphate  (cytosol)
   Genes: WP_040709509.1 or WP_063719997.1

82. D-fructose 6-phosphate phosphatase
   D-Fructose 6-phosphate + H2O => D-Fructose + Phosphate  (cytosol)
   Genes: WP_083911221.1

83. Hexokinase (D-fructose:ATP), EC 2.7.1.4
   ATP + D-Fructose => ADP + D-Fructose 6-phosphate + H+  (cytosol)
   Genes: WP_040714401.1

84. Mannose 6-phosphate phosphatase
   H2O + D-Mannose 6-phosphate => D-Mannose + Phosphate  (cytosol)
   Genes: WP_040706243.1 or WP_083911221.1

85. Hexokinase (D-mannose:ATP), EC 2.7.1.7
   ATP + D-Mannose => ADP + H+ + D-Mannose 6-phosphate  (cytosol)

86. Taurine dioxygenase, EC 1.14.11.17
   2-Oxoglutarate + O2 + Taurine => Aminoacetaldehyde + CO2 + H+ + Sulfite + Succinate  (cytosol)
   Genes: WP_040706313.1 or WP_040707751.1 or WP_040709549.1

87. Xylose isomerase, EC 5.3.1.5
   D-Xylose <=> D-Xylulose  (cytosol)

88. Xylulokinase, EC 2.7.1.17
   ATP + D-Xylulose => ADP + H+ + D-Xylulose 5-phosphate  (cytosol)

89. Formyl-CoA Transferase, EC 2.8.3.16
   Formyl-CoA + Oxalate <=> Formate + Oxalyl-CoA  (cytosol)
   Genes: WP_051030323.1

90. Oxalyl-CoA decarboxylase, EC 4.1.1.8
   H+ + Oxalyl-CoA => CO2 + Formyl-CoA  (cytosol)

91. Ribose 5-phosphate phosphatase
   H2O + Alpha-D-Ribose 5-phosphate => Phosphate + D-Ribose  (cytosol)
   Genes: WP_083911221.1

92. Ribokinase, EC 2.7.1.15
   ATP + D-Ribose => ADP + H+ + Alpha-D-Ribose 5-phosphate  (cytosol)
   Genes: WP_040707652.1 or WP_040712302.1 or WP_040714401.1 or WP_051029056.1

Genes: WP_040712226.1, WP_083911190.1, WP_040703803.1, WP_040709215.1, WP_040707341.1, WP_040714441.1, WP_040703218.1, WP_040710641.1, WP_040705457.1, WP_040705600.1, WP_040707435.1, WP_040709023.1, WP_051030388.1, WP_040704673.1, WP_040704680.1, WP_040704854.1, WP_040707984.1, WP_040709466.1, WP_083911131.1, WP_040705991.1, WP_040710589.1, WP_040707690.1, WP_051029803.1, WP_083911427.1, WP_083911782.1, WP_040706104.1, WP_040706526.1, WP_040709183.1, WP_083911178.1, WP_040703939.1, WP_040707446.1, WP_040714637.1, WP_040712302.1, WP_040710591.1, WP_040708045.1, WP_083911221.1, WP_051030323.1, WP_083911661.1, WP_040713064.1, WP_040712993.1, WP_083911156.1, WP_040704661.1, WP_085999317.1, WP_040714401.1, WP_040703821.1, WP_040703805.1, WP_040714754.1, WP_051029079.1, WP_040706014.1, WP_040709509.1, WP_063719997.1, WP_040704927.1, WP_040704925.1, WP_040704814.1, WP_040710809.1, WP_040708126.1, WP_051029435.1, WP_040714632.1, WP_040714698.1, WP_040706243.1, WP_083911893.1, WP_040710321.1, WP_040714542.1, WP_040709812.1, WP_040714596.1, WP_040714594.1, WP_040706440.1, WP_083911802.1, WP_040707042.1, WP_040707345.1, WP_083911107.1, WP_040709064.1, WP_040709507.1, WP_083911152.1, WP_040707652.1, WP_051029056.1, WP_040706313.1, WP_040707751.1, WP_040709549.1, WP_040703780.1, WP_051030173.1, WP_051028890.1, WP_040706968.1, WP_040707112.1, WP_040708068.1, WP_040708552.1, WP_040709613.1, WP_040710157.1, WP_040710838.1

Subsystem: Alternate Carbon Metabolism